Fatty acid beta-oxidation in Marilutibacter aestuarii

Class: Lipid metabolism. Proteins placed by automatic annotation (unreviewed entries).

Member: long-chain-acyl-CoA dehydrogenase (EC 1.3.8.8); medium-chain acyl-CoA dehydrogenase (EC 1.3.8.7). Genes: FKV25_04485 (A0A508AHI3)
  a long-chain 2,3-saturated fatty acyl-CoA + oxidized [electron-transfer flavoprotein] + H(+) = a long-chain (2E)-enoyl-CoA + reduced [electron-transfer flavoprotein] [RHEA:17721]
  a medium-chain 2,3-saturated fatty acyl-CoA + oxidized [electron-transfer flavoprotein] + H(+) = a medium-chain (2E)-enoyl-CoA + reduced [electron-transfer flavoprotein] [RHEA:14477]
Member: 3-hydroxyacyl-CoA dehydrogenase (EC 1.1.1.35). Genes: FKV25_13115 (A0A507ZXL8), FKV25_11600 (A0A508A346), FKV25_06950 (A0A508AAC4)
  a (3S)-3-hydroxyacyl-CoA + NAD(+) = a 3-oxoacyl-CoA + NADH + H(+) [RHEA:22432]
